Naphthalene degradation - Granulicella mallensis
KEGG pathway gma00626
Organism: Granulicella mallensis (Prokaryotes > Bacteria > Acidobacteriota > Granulicella)
The steps and any description are KEGG's general ones. This genome's genes are matched to them by orthology.
Class: Metabolism > Xenobiotics biodegradation and metabolism

[Reactions]
- 1-Hydroxymethylnaphthalene => 1-Naphthaldehyde. 1-Hydroxymethylnaphthalene + NAD+ <=> 1-Naphthaldehyde + NADH + H+ (R06917, EC 1.1.1.1). Catalysed by alcohol dehydrogenase, propanol-preferring: AciX8_2812.
- (2-Naphthyl)methanol => 2-Naphthaldehyde. (2-Naphthyl)methanol + NAD+ <=> 2-Naphthaldehyde + NADH + H+ (R06927, EC 1.1.1.1). Catalysed by alcohol dehydrogenase, propanol-preferring: AciX8_2812.

[Compounds on the reference map, across all species]
Catechol; Succinyl-CoA; 2,5-Dihydroxybenzoate; Salicylate; Naphthalene; (2-Naphthyl)methanol; 2,3-Dihydroxytoluene; Naphthalene-1,2-diol; 1-Hydroxy-2-naphthoate; cis-1,2-Dihydronaphthalene-1,2-diol; Salicylaldehyde; trans-o-Hydroxybenzylidenepyruvate; 2-Hydroxychromene-2-carboxylate; 4-Methylcatechol; 1-Methylnaphthalene; cis-1,2-Dihydroxy-1,2-dihydro-8-methylnaphthalene; 1,2-Dihydroxy-8-methylnaphthalene; 2-Hydroxy-8-methylchromene-2-carboxylate; 2-Hydroxy-3-methylbenzalpyruvate; 3-Methylsalicylaldehyde; 3-Methylsalicylate; 1-Hydroxymethylnaphthalene; 1-Naphthaldehyde; 1-Naphthoic acid; cis-1,2-Dihydroxy-1,2-dihydro-8-carboxynaphthalene; 1,2-Dihydroxy-8-carboxynaphthalene; 2-Carboxy-2-hydroxy-8-carboxychromene; 2-Hydroxy-3-carboxybenzalpyruvate; 3-Formylsalicylic acid; 2-Hydroxyisophthalic acid; 2-Methylnaphthalene; 2-Naphthaldehyde; 4-Formylsalicylic acid; 2-Naphthoic acid; cis-1,2-Dihydroxy-1,2-dihydro-7-methylnaphthalene; 4-Methylsalicylate; cis-1,2-Dihydroxy-1,2-dihydro-7-hydroxymethylnaphthalene; 1,2-Dihydroxy-7-hydroxymethylnaphthalene; 2-Hydroxy-7-hydroxymethylchromene-2-carboxylate; 2-Hydroxy-4-hydroxymethylbenzalpyruvate; 4-Hydroxymethylsalicylaldehyde; 4-Hydroxymethylsalicylate; 4-Hydroxymethylcatechol; 5,6,7,8-Tetrahydro-2-naphthoic acid; cis-2-Carboxycyclohexyl-acetic acid; Decahydro-2-naphthoic acid; Tetralin; 2-Naphtylmethylsuccinic acid; Naphthyl-2-methyl-succinyl-CoA; Naphthyl-2-methylene-succinyl-CoA; Naphthyl-2-hydroxymethyl-succinyl CoA; Naphthyl-2-oxomethyl-succinyl-CoA; 2-Naphthoyl-CoA; 1,6-Naphthalenedisulfonic acid; 2,6-Naphthalenedisulfonic acid; 1,2-Dihydroxynaphthalene-6-sulfonate; (Z)-4-(2-Hydroxy-5-sulfonatophenyl)-2-oxo-3-butenoate; 5-Sulfosalicylate; 1-Naphthalenesulfonic acid; 2-Naphthalenesulfonic acid

[Related pathways]
- Tyrosine metabolism; Benzoate degradation; Xylene degradation
